Organism: Spiroplasma sabaudiense Ar-1343. Proteins placed by automatic annotation (unreviewed entries).

Sub-pathway: isopentenyl diphosphate from 1-deoxy-D-xylulose 5-phosphate
Step 1 of 6: 1-deoxy-D-xylulose-5-phosphate reductoisomerase (EC 1.1.1.267). Genes: dxr (SSABA_v1c05780, W6AA92)
  2-C-methyl-D-erythritol 4-phosphate + NADP(+) = 1-deoxy-D-xylulose 5-phosphate + NADPH + H(+) [RHEA:13717]
Step 4 of 6: 2-C-methyl-D-erythritol 2,4-cyclodiphosphate synthase (EC 4.6.1.12). Genes: ispF (SSABA_v1c08260, W6ABM4)
  4-CDP-2-C-methyl-D-erythritol 2-phosphate = 2-C-methyl-D-erythritol 2,4-cyclic diphosphate + CMP [RHEA:23864]
Step 5 of 6: (E)-4-hydroxy-3-methylbut-2-enyl-diphosphate synthase (flavodoxin) (EC 1.17.7.3). Genes: ispG (SSABA_v1c02290, W6A9I3)
  (2E)-4-hydroxy-3-methylbut-2-enyl diphosphate + oxidized [flavodoxin] + H2O + 2 H(+) = 2-C-methyl-D-erythritol 2,4-cyclic diphosphate + reduced [flavodoxin] [RHEA:43604]
Step 6 of 6: 4-hydroxy-3-methylbut-2-enyl diphosphate reductase (EC 1.17.7.4). Genes: ispH (SSABA_v1c03260, W6A9P8)
  isopentenyl diphosphate + 2 oxidized [2Fe-2S]-[ferredoxin] + H2O = (2E)-4-hydroxy-3-methylbut-2-enyl diphosphate + 2 reduced [2Fe-2S]-[ferredoxin] + 2 H(+) [RHEA:24488]
  dimethylallyl diphosphate + 2 oxidized [2Fe-2S]-[ferredoxin] + H2O = (2E)-4-hydroxy-3-methylbut-2-enyl diphosphate + 2 reduced [2Fe-2S]-[ferredoxin] + 2 H(+) [RHEA:24825]

Pathway: isopentenyl diphosphate biosynthesis via DXP pathway (isoprenoid biosynthesis) in Spiroplasma sabaudiense Ar-1343.
